Organism: Ruthenibacterium lactatiformans. Proteins placed by automatic annotation (unreviewed entries).

Member: anhydro-N-acetylmuramic acid kinase (EC 2.7.1.170). Genes: anmK (TQ39_07020, A0A0D8J098)
  1,6-anhydro-N-acetyl-beta-muramate + ATP + H2O = N-acetyl-D-muramate 6-phosphate + ADP + H(+) [RHEA:24952]

Pathway: peptidoglycan recycling (cell wall biogenesis) in Ruthenibacterium lactatiformans.
